MapMan bin: RNA processing > pre-mRNA splicing > spliceosome assembly and disassembly > RNA helicase activities > RNA helicase (Prp22)
Species: Triticum aestivum
Database: MapMan bin assignment (PLAZA 5.0)
Identifier: 16.2.7.1.7
Parent bin: RNA processing > pre-mRNA splicing > spliceosome assembly and disassembly > RNA helicase activities

Genes assigned to this bin (3):
- LOC123150349 (pre-mRNA-splicing factor ATP-dependent RNA helicase DEAH10)
- LOC123157436 (pre-mRNA-splicing factor ATP-dependent RNA helicase DEAH10)
- LOC123166130 (pre-mRNA-splicing factor ATP-dependent RNA helicase DEAH10)
